Organism: Miscanthus sinensis
Source: MapMan bin assignment (PLAZA 5.0)

M3-class metalloprotease (4):
Misin05G354700, Misin06G360700, MisinT221400, MisinT221500

M8-class metalloprotease (2):
Misin01G092000, Misin02G083400

M10-class metalloprotease (7):
Misin01G283800, Misin07G485100, Misin08G277000, Misin16G209000, Misin17G204700, Misin18G108200, Misin19G105500

M16 families (9):
Misin01G360900, Misin02G345600, Misin03G320300, Misin05G175000, Misin05G291600, Misin06G163400, Misin06G282400, Misin15G175100, MisinT469100

M48 families (7):
Misin06G097400, Misin07G312600, Misin07G443300, Misin07G491100, Misin08G240500, Misin08G281600, MisinT514500

Aminopeptidase (50):
Misin01G028600, Misin02G007800, Misin02G007900, Misin02G011800, Misin03G062900, Misin03G063000, Misin03G274800, Misin04G095300, Misin04G095400, Misin04G095500, Misin04G168000, Misin04G168200, Misin05G174100, Misin05G239000, Misin05G260500, Misin05G384300, Misin06G164900, Misin06G213200, Misin06G243600, Misin06G322100, Misin06G386900, Misin07G093300, Misin07G139100, Misin07G235800, Misin07G255100,
Misin07G271300, Misin07G314800, Misin07G362000, Misin07G375300, Misin07G502800, Misin07G524400, Misin08G141500, Misin08G300600, Misin08G308200, Misin11G205500, Misin12G152200, Misin13G054300, Misin13G085300, Misin13G144800, Misin13G171400, Misin13G179400, Misin14G047800, Misin14G165400, Misin18G241800, Misin19G250000, MisinT037300, MisinT284100, MisinT458900, MisinT461000, MisinT553300

Carboxypeptidase (16):
Misin01G055400, Misin02G040200, Misin03G095800, Misin04G107300, Misin05G271000, Misin05G271100, Misin05G272900, Misin06G252800, Misin06G254700, Misin06G254800, Misin07G016900, Misin08G015200, Misin18G007200, Misin19G014700, Misin19G037500, MisinT570300

FtsH endopeptidase (18):
Misin06G319600, Misin12G108000, Misin18G276000, Misin05G170200, Misin17G266200, Misin19G100700, Misin06G169300, Misin17G165400, Misin19G256100, Misin18G102100, Misin19G217200, Misin05G341900, Misin08G222200, Misin06G199300, Misin07G383400, MisinT178700, Misin05G189100, Misin16G163500

MapMan bin: Protein homeostasis > proteolysis > metallopeptidase activities
Identifier: 19.4.5
Parent bin: Protein homeostasis > proteolysis
Child terms with annotated genes: Protein homeostasis > proteolysis > metallopeptidase activities > M3-class metalloprotease (4); Protein homeostasis > proteolysis > metallopeptidase activities > M8-class metalloprotease (Leishmanolysin) (2); Protein homeostasis > proteolysis > metallopeptidase activities > M10-class metalloprotease (Matrixin) (7); Protein homeostasis > proteolysis > metallopeptidase activities > M16 families (9); Protein homeostasis > proteolysis > metallopeptidase activities > M48 families (7); Protein homeostasis > proteolysis > metallopeptidase activities > aminopeptidase activities (50); Protein homeostasis > proteolysis > metallopeptidase activities > carboxypeptidase activities (16); Protein homeostasis > proteolysis > metallopeptidase activities > FtsH endopeptidase activities (18)
